Organism: Geopseudomonas guangdongensis. Proteins placed by automatic annotation (unreviewed entries).

Sub-pathway: IMP from 5-formamido-1-(5-phospho-D-ribosyl)imidazole-4-carboxamide
Step 1 of 1: IMP cyclohydrolase (EC 3.5.4.10); phosphoribosylaminoimidazolecarboxamide formyltransferase (EC 2.1.2.3). Genes: purH (SAMN05216580_1411, A0A1H2FUK0)
  IMP + H2O = 5-formamido-1-(5-phospho-D-ribosyl)imidazole-4-carboxamide [RHEA:18445]
  (6R)-10-formyltetrahydrofolate + 5-amino-1-(5-phospho-beta-D-ribosyl)imidazole-4-carboxamide = 5-formamido-1-(5-phospho-D-ribosyl)imidazole-4-carboxamide + (6S)-5,6,7,8-tetrahydrofolate [RHEA:22192]

Sub-pathway: N(1)-(5-phospho-D-ribosyl)glycinamide from 5-phospho-alpha-D-ribose 1-diphosphate
Step 1 of 2: amidophosphoribosyltransferase (EC 2.4.2.14). Genes: purF (SAMN05216580_0157, A0A1H2DZQ2)
  5-phospho-beta-D-ribosylamine + L-glutamate + diphosphate = 5-phospho-alpha-D-ribose 1-diphosphate + L-glutamine + H2O [RHEA:14905]
Step 2 of 2: phosphoribosylamine--glycine ligase (EC 6.3.4.13). Genes: purD (SAMN05216580_1410, A0A1H2FUH5)
  5-phospho-beta-D-ribosylamine + glycine + ATP = N(1)-(5-phospho-beta-D-ribosyl)glycinamide + ADP + phosphate + H(+) [RHEA:17453]

Sub-pathway: N(2)-formyl-N(1)-(5-phospho-D-ribosyl)glycinamide from N(1)-(5-phospho-D-ribosyl)glycinamide (10-formyl THF route)
Step 1 of 1: phosphoribosylglycinamide formyltransferase 1 (EC 2.1.2.2). Genes: purN (SAMN05216580_1910, A0A1H2GQR1)
  N(1)-(5-phospho-beta-D-ribosyl)glycinamide + (6R)-10-formyltetrahydrofolate = N(2)-formyl-N(1)-(5-phospho-beta-D-ribosyl)glycinamide + (6S)-5,6,7,8-tetrahydrofolate + H(+) [RHEA:15053]

Sub-pathway: N(2)-formyl-N(1)-(5-phospho-D-ribosyl)glycinamide from N(1)-(5-phospho-D-ribosyl)glycinamide (formate route)
Step 1 of 1: phosphoribosylglycinamide formyltransferase 2 (EC 6.3.1.21). Genes: purT (SAMN05216580_1703, A0A1H2GCE7)
  N(1)-(5-phospho-beta-D-ribosyl)glycinamide + formate + ATP = N(2)-formyl-N(1)-(5-phospho-beta-D-ribosyl)glycinamide + ADP + phosphate + H(+) [RHEA:24829]

Sub-pathway: 5-amino-1-(5-phospho-D-ribosyl)imidazole from N(2)-formyl-N(1)-(5-phospho-D-ribosyl)glycinamide
Step 1 of 2: phosphoribosylformylglycinamidine synthase (EC 6.3.5.3). Genes: purL (SAMN05216580_1697, A0A1H2GBA2)
  N(2)-formyl-N(1)-(5-phospho-beta-D-ribosyl)glycinamide + L-glutamine + ATP + H2O = 2-formamido-N(1)-(5-O-phospho-beta-D-ribosyl)acetamidine + L-glutamate + ADP + phosphate + H(+) [RHEA:17129]
Step 2 of 2: phosphoribosylformylglycinamidine cyclo-ligase (EC 6.3.3.1). Genes: purM (SAMN05216580_1911, A0A1H2GQ72)
  2-formamido-N(1)-(5-O-phospho-beta-D-ribosyl)acetamidine + ATP = 5-amino-1-(5-phospho-beta-D-ribosyl)imidazole + ADP + phosphate + H(+) [RHEA:23032]

Sub-pathway: 5-amino-1-(5-phospho-D-ribosyl)imidazole-4-carboxylate from 5-amino-1-(5-phospho-D-ribosyl)imidazole (N5-CAIR route)
Step 1 of 2: 5-(carboxyamino)imidazole ribonucleotide synthase (EC 6.3.4.18). Genes: purK (SAMN05216580_1052, A0A1H2F6Q7)
  5-amino-1-(5-phospho-beta-D-ribosyl)imidazole + hydrogencarbonate + ATP = 5-carboxyamino-1-(5-phospho-D-ribosyl)imidazole + ADP + phosphate + 2 H(+) [RHEA:19317]
Step 2 of 2: 5-(carboxyamino)imidazole ribonucleotide mutase (EC 5.4.99.18). Genes: purE (SAMN05216580_1053, A0A1H2F6W5)
  5-carboxyamino-1-(5-phospho-D-ribosyl)imidazole + H(+) = 5-amino-1-(5-phospho-D-ribosyl)imidazole-4-carboxylate [RHEA:13193]

Sub-pathway: 5-amino-1-(5-phospho-D-ribosyl)imidazole-4-carboxamide from 5-amino-1-(5-phospho-D-ribosyl)imidazole-4-carboxylate
Step 1 of 2: phosphoribosylaminoimidazolesuccinocarboxamide synthase (EC 6.3.2.6). Genes: purC (SAMN05216580_2999, A0A1H2IH54)
  5-amino-1-(5-phospho-D-ribosyl)imidazole-4-carboxylate + L-aspartate + ATP = (2S)-2-[5-amino-1-(5-phospho-beta-D-ribosyl)imidazole-4-carboxamido]succinate + ADP + phosphate + 2 H(+) [RHEA:22628]
Step 2 of 2: adenylosuccinate lyase (EC 4.3.2.2). Genes: SAMN05216580_2909 (A0A1H2ID22)
  N(6)-(1,2-dicarboxyethyl)-AMP = fumarate + AMP [RHEA:16853]
  (2S)-2-[5-amino-1-(5-phospho-beta-D-ribosyl)imidazole-4-carboxamido]succinate = 5-amino-1-(5-phospho-beta-D-ribosyl)imidazole-4-carboxamide + fumarate [RHEA:23920]

Sub-pathway: formate from 10-formyl-5,6,7,8-tetrahydrofolate
Step 1 of 1: formyltetrahydrofolate deformylase (EC 3.5.1.10). Genes: purU (SAMN05216580_1925, A0A1H2GRK8)
  (6R)-10-formyltetrahydrofolate + H2O = (6S)-5,6,7,8-tetrahydrofolate + formate + H(+) [RHEA:19833]

Pathway: IMP biosynthesis via de novo pathway (purine metabolism) in Geopseudomonas guangdongensis.
